Gut microbiome atlas model msp_0394: Valine, leucine and isoleucine degradation
Organism: unclassified Parabacteroides (metagenomic species pangenome msp_0394)
12 reactions.
The model file names no subsystems; reactions are grouped by the subsystem or pathway that their identifiers have in BiGG, VMH, KEGG or MetaCyc, so a group may be only a fragment of its pathway.

1. (R)-2-Methyl-3-oxopropanoyl-CoA CoA-carbonylmutase, EC 5.4.99.2
   L-methylmalonyl-CoA ⇌ Succinyl-CoA  (cytosol)

2. L-Leucine:2-oxoglutarate aminotransferase, EC 2.6.1.42, 2.6.1.6, 2.6.1.67
   2-Oxoglutarate + L-Leucine ⇌ L-Glutamate + 4MOP  (cytosol)

3. L-Valine:2-oxoglutarate aminotransferase, EC 2.6.1.42, 2.6.1.6
   2-Oxoglutarate + L-Valine ⇌ L-Glutamate + 3-Methyl-2-oxobutanoate  (cytosol)

4. L-Isoleucine:2-oxoglutarate aminotransferase, EC 2.6.1.42
   2-Oxoglutarate + L-Isoleucine ⇌ L-Glutamate + 3MOP  (cytosol)

5. Propanoyl-CoA:carbon-dioxide ligase (ADP-forming), EC 6.4.1.3
   ATP + Propionyl-CoA + H2CO3 → ADP + Phosphate + H+ + D-methylmalonyl-CoA  (cytosol)

6. (R)-2-Methyl-3-oxopropanoyl-CoA 2-epimerase, EC 5.1.99.1
   L-methylmalonyl-CoA ⇌ D-methylmalonyl-CoA  (cytosol)

7. 3-Hydroxyisopentyl-CoA hydro-lyase, EC 4.2.1.17
   3-Hydroxyisovaleryl-CoA → H2O + Dimethylacryloyl-CoA  (cytosol)

8. 3-Methylbutanoyl-CoA:(acceptor) 2,3-oxidoreductase, EC 1.3.99.3, 1.3.99.10
   FADH2 + Dimethylacryloyl-CoA → FAD + Isovaleryl-CoA  (cytosol)

9. 3-Methylcrotonoyl-CoA:carbon-dioxide ligase (ADP-forming), EC 6.4.1.4
   ATP + H2CO3 + Dimethylacryloyl-CoA ⇌ ADP + Phosphate + H+ + 3-Methylglutaconyl-CoA  (cytosol)

10. (2S,3S)-3-hydroxy-2-methylbutanoyl-CoA:NAD+ oxidoreductase, EC 1.1.1.35, 1.1.1.178
   NADH + H+ + 2-Methylacetoacetyl-CoA → NAD + 2-methyl-3-hydroxy-butyryl-CoA  (cytosol)

11. (2S,3S)-3-Hydroxy-2-methylbutanoyl-CoA hydro-liase, EC 4.2.1.17
   2-methyl-3-hydroxy-butyryl-CoA ⇌ H2O + Tiglyl-CoA  (cytosol)

12. (S)-3-Hydroxyisobutyryl-CoA hydro-lyase, EC 4.2.1.17
   H2O + Methacrylyl-CoA ⇌ (S)-3-Hydroxyisobutyryl-CoA  (cytosol)